A KEGG organism pathway
Organism: Brevundimonas subvibrioides (Prokaryotes > Bacteria > Alphaproteobacteria > Brevundimonas)
Derived from the reference map by orthology, which does not show that the pathway is active here.

## Genes
* Bresu_1873: peptidyl-prolyl cis-trans isomerase cyclophilin type [K03767; EC 5.2.1.8]
* Bresu_2152: peptidyl-prolyl cis-trans isomerase cyclophilin type [K03767; EC 5.2.1.8]

This pathway is Viral life cycle - HIV-1 - Brevundimonas subvibrioides.
KEGG pathway bsb03250
Class: Genetic Information Processing > Information processing in viruses
